Protein ubiquitination in Zasmidium cellare ATCC 36951

Class: Protein modification. Proteins placed by automatic annotation (unreviewed entries).

Other members. Genes: M409DRAFT_59965 (A0A6A6C2S4), M409DRAFT_28332 (A0A6A6C2Y1), M409DRAFT_28821 (A0A6A6C499), M409DRAFT_69914 (A0A6A6C611), M409DRAFT_27139 (A0A6A6C665), M409DRAFT_67610 (A0A6A6CHL4), M409DRAFT_54709 (A0A6A6CI46), M409DRAFT_22890 (A0A6A6CI67), M409DRAFT_19708 (A0A6A6CSN3), M409DRAFT_18875 (A0A6A6CYD7), M409DRAFT_63905 (A0A6A6CYI7), M409DRAFT_62695 (A0A6A6D1Y8), M409DRAFT_62056 (A0A6A6D432), M409DRAFT_62086 (A0A6A6D6Q9)
